Polypeptide chain elongation in Phyllobacterium zundukense

Class: Protein biosynthesis. Proteins placed by automatic annotation (unreviewed entries).

Other members. Genes: efp (B5P45_08145, A0A2N9W107)
